Methyltransferase-like protein 6 (Methyltransferase-like protein 2, METTL2, UniProt Q0P5B2)

Organism: Bos taurus
EC: 2.1.1.-

Function
Probable S-adenosyl-L-methionine-dependent methyltransferase that mediates 3-methylcytidine modification of some tRNAs.

Reactions catalysed
Se-Adenosylselenomethionine + R => Se-Adenosylselenohomocysteine + CH3-R